Valine, leucine, and isoleucine metabolism in Anaerosalibacter massiliensis ND1
Subsystem of AGORA2 Anaerosalibacter massiliensis ND1, a genome-scale metabolic model of Anaerosalibacter massiliensis ND1, version 2.01. It holds 11 reactions and 10 genes.

reaction | equation | compartment | EC | gene rule | PMID
ACLS_a: pyruvatethiamin diphosphate acetaldehydetransferase | H+ + Pyruvate + Thiamine diphosphate -> CO2 + Hydroxy ethyl Thiamin diphosphate | cytosol | 2.2.1.6 | unknown gene and BN1059_RS04075 | -
ACOADH2: acyl-CoA dehydrogenase (Isobutiryl-CoA) | 2 isobutyryl-CoA(4-) + O2 -> 2 2-Methylprop-2-enoyl-CoA + 2 H2O | cytosol | 1.3.8.1 | BN1059_RS15605 or BN1059_RS01360 or BN1059_RS04445 or BN1059_RS04735 or BN1059_RS01090 | -
ILETA: Isoleucine Transaminase | 2-Oxoglutarate + L-isoleucine <-> 3-methyl-2-oxopentanoate + L-glutamate | cytosol | 2.6.1.42 | - | -
OIVD3: 2-oxoisovalerate dehydrogenase (acylating; 3-methyl-2-oxopentanoate) | 3-methyl-2-oxopentanoate + CoA + NAD+ -> 2-methylbutanoyl-CoA(4-) + CO2 + NADH | cytosol | 1.2.1.25 | - | -
ACOAD20: (S)-2-methylbutanoyl-CoA:oxygen 2,3-oxidoreductase | 2 2-methylbutanoyl-CoA(4-) + O2 -> 2 2-methylcrotonoyl-CoA(4-) + 2 H2O | cytosol | 1.3.8.1 | BN1059_RS01360 or BN1059_RS15605 or BN1059_RS04735 or BN1059_RS01090 or BN1059_RS04445 | -
LLEUDr: L-leucine:NAD+ oxidoreductase(deaminating) | H2O + L-leucine + NAD+ <-> 4-methyl-2-oxopentanoate + H+ + NADH + Ammonium | cytosol | 1.4.1.9 | - | -
OIVD1r: 2-oxoisovalerate dehydrogenase (acylating; 4-methyl-2-oxopentaoate) | 4-methyl-2-oxopentanoate + CoA + NAD+ <-> CO2 + Isovaleryl-CoA + NADH | cytosol | 1.2.1.25 | - | -
LPAMS: Lipoamide synthase | S-Acetyldihydrolipoamide + Thiamine diphosphate -> Hydroxy ethyl Thiamin diphosphate + lipoamide | cytosol | 1.2.4.1 | BN1059_RS04075 and unknown gene | -
MACCOAT: 2-Methylacetyl-CoA thiolase | 2-methylacetoacetyl-CoA(4-) + CoA -> Acetyl-CoA + Propanoyl-CoA | cytosol | 2.3.1.16 | BN1059_RS01880 | -
MMSAD2: methylmalonate-semialdehyde dehydrogenase (propanol) | CoA + NAD+ + Propanal -> H+ + NADH + Propanoyl-CoA | cytosol | 1.2.1.27 | BN1059_RS12995 | -
OCOAT1r: 3-oxoacid CoA-transferase (Succinyl-CoA: acetoacetate) | Acetoacetate + Succinyl-CoA <-> Acetoacetyl-CoA + Succinate | cytosol | 2.8.3.5 | BN1059_RS01870 and BN1059_RS01875 | -

Genes: BN1059_RS04075, BN1059_RS01360, BN1059_RS15605, BN1059_RS04735, BN1059_RS01090, BN1059_RS04445, BN1059_RS01880, BN1059_RS12995, BN1059_RS01870, BN1059_RS01875